A KEGG organism pathway
Organism: Anomalospiza imberbis (cuckoo-finch) (Eukaryotes > Animals > Birds > Passeriformes)
The steps and any description are KEGG's general ones. This genome's genes are matched to them by orthology.
Only part of this genome's gene assignments is listed here.

[Reaction sequence 1]
(1) Dimethylallyl diphosphate + Isopentenyl diphosphate => Geranyl diphosphate. Dimethylallyl diphosphate + Isopentenyl diphosphate <=> Diphosphate + Geranyl diphosphate (R01658, EC 2.5.1.1). Catalysed by farnesyl diphosphate synthase: FDPS (137463751); geranylgeranyl diphosphate synthase, type III: GGPS1 (137471041).
(2) Geranyl diphosphate + Isopentenyl diphosphate => trans,trans-Farnesyl diphosphate. Geranyl diphosphate + Isopentenyl diphosphate <=> Diphosphate + trans,trans-Farnesyl diphosphate (R02003, EC 2.5.1.10). Catalysed by farnesyl diphosphate synthase: FDPS; geranylgeranyl diphosphate synthase, type III: GGPS1.
(3) trans,trans-Farnesyl diphosphate + Isopentenyl diphosphate => Geranylgeranyl diphosphate. trans,trans-Farnesyl diphosphate + Isopentenyl diphosphate <=> Diphosphate + Geranylgeranyl diphosphate (R02061, EC 2.5.1.29). Catalysed by geranylgeranyl diphosphate synthase, type III: GGPS1.

[Reaction sequence 2 (genes listed for only part of it)]
(1) Acetyl-CoA <=> Acetoacetyl-CoA. 2 Acetyl-CoA <=> CoA + Acetoacetyl-CoA (R00238, EC 2.3.1.9). Catalysed by acetyl-CoA C-acetyltransferase: ACAT1 (137469045), ACAT2 (137470836).
(2) Acetoacetyl-CoA + Acetyl-CoA => (S)-3-Hydroxy-3-methylglutaryl-CoA. Reaction R01978.
(3) (S)-3-Hydroxy-3-methylglutaryl-CoA => (R)-Mevalonate. (R)-Mevalonate + CoA + 2 NADP+ <=> (S)-3-Hydroxy-3-methylglutaryl-CoA + 2 NADPH + 2 H+ (R02082, EC 1.1.1.34). Catalysed by hydroxymethylglutaryl-CoA reductase (NADPH): HMGCR (137465019).
(4) (R)-Mevalonate => (R)-5-Phosphomevalonate. ATP + (R)-Mevalonate <=> ADP + (R)-5-Phosphomevalonate (R02245, EC 2.7.1.36). Catalysed by mevalonate kinase: MVK (137484636).
(5) (R)-5-Phosphomevalonate => (R)-5-Diphosphomevalonate. ATP + (R)-5-Phosphomevalonate <=> ADP + (R)-5-Diphosphomevalonate (R03245, EC 2.7.4.2). Catalysed by phosphomevalonate kinase: PMVK (137463497).
(6) (R)-5-Diphosphomevalonate => Isopentenyl diphosphate. Reaction R01121.
(7) Isopentenyl diphosphate <=> Dimethylallyl diphosphate. Reaction R01123.

[Further reactions]
trans,trans-Farnesyl diphosphate => ditrans,polycis-Polyprenyl diphosphate. trans,trans-Farnesyl diphosphate + n Isopentenyl diphosphate <=> ditrans,polycis-Polyprenyl diphosphate + n Diphosphate (R05556, EC 2.5.1.87). Catalysed by ditrans,polycis-polyprenyl diphosphate synthase: DHDDS (137462292); dehydrodolichyl diphosphate syntase complex subunit NUS1: NUS1 (137470720).
trans,trans-Farnesyl diphosphate => S-Farnesyl protein. trans,trans-Farnesyl diphosphate + Protein-cysteine <=> S-Farnesyl protein + Diphosphate (R09844, EC 2.5.1.58). Catalysed by protein farnesyltransferase subunit beta: FNTB (137476356); protein farnesyltransferase/geranylgeranyltransferase type-1 subunit alpha: FNTA (137465248).
S-Farnesyl protein => Protein C-terminal S-farnesyl-L-cysteine. S-Farnesyl protein + H2O <=> Protein C-terminal S-farnesyl-L-cysteine + Peptide (R09845, EC 3.4.24.84). Catalysed by STE24 endopeptidase: ZMPSTE24 (137462397).
Protein C-terminal S-farnesyl-L-cysteine => Protein C-terminal S-farnesyl-L-cysteine methyl ester. S-Adenosyl-L-methionine + Protein C-terminal S-farnesyl-L-cysteine <=> S-Adenosyl-L-homocysteine + Protein C-terminal S-farnesyl-L-cysteine methyl ester (R04496, EC 2.1.1.100). Catalysed by protein-S-isoprenylcysteine O-methyltransferase: ICMT (137461933).
Farnesylcysteine => 2-trans,6-trans-Farnesal. Farnesylcysteine + Oxygen + H2O <=> 2-trans,6-trans-Farnesal + L-Cysteine + Hydrogen peroxide (R09562, EC 1.8.3.5, 1.8.3.6). Catalysed by prenylcysteine oxidase / farnesylcysteine lyase: PCYOX1 (137463287), 137463298.

Name of this pathway: Terpenoid backbone biosynthesis - Anomalospiza imberbis (cuckoo-finch)
KEGG pathway aib00900
Class: Metabolism > Metabolism of terpenoids and polyketides

[Modules complete in this genome]
C10-C20 isoprenoid biosynthesis, non-plant eukaryotes (M00367)
